# Cationic antimicrobial peptide (CAMP) resistance - Planctobacterium marinum
KEGG pathway pmaw01503
Organism: Planctobacterium marinum (Prokaryotes > Bacteria > other Gammaproteobacteria > Planctobacterium)
Genes are placed on KEGG's reference pathway by orthology. The organism may not use every step.
Only part of this genome's gene assignments is listed here.
Class: Human Diseases > Drug resistance: antimicrobial

Interactions and regulation (reference wiring, genes placed by orthology)
C18G peptide activates MACH26_14570 [phoQ].
cpxA activates cpxR.
cpxR induces expression of amiB, dsbA_1/dsbA_2 and ppiA/MACH26_03650 [PPIA].
sapF binds sapC.
lpxA activates KDO2-lipid A.

Genes
lpxA (MACH26_31030): acyl-[acyl-carrier-protein]--UDP-N-acetylglucosamine O-acyltransferase [K00677; EC 2.3.1.129]
amiB (MACH26_01790): N-acetylmuramoyl-L-alanine amidase [K01448; EC 3.5.1.28]
dsbA_1 (MACH26_24490): thiol:disulfide interchange protein DsbA [K03673; EC 1.8.4.15]
dsbA_2 (MACH26_38660): thiol:disulfide interchange protein DsbA [K03673; EC 1.8.4.15]
MACH26_03650: hypothetical protein [K03767; EC 5.2.1.8]
ppiA (MACH26_09420): peptidyl-prolyl cis-trans isomerase [K03767; EC 5.2.1.8]
MACH26_14570: two-component sensor histidine kinase [K07637; EC 2.7.13.3]
cpxA (MACH26_38920): two-component sensor histidine kinase [K07640; EC 2.7.13.3]
cpxR (MACH26_38910): two-component system, OmpR family, response regulator CpxR [K07662]
MACH26_07640: outer membrane channel protein TolC [K12340]
sapA (MACH26_12430): cationic peptide transport system substrate-binding protein [K19226]
sapC (MACH26_12410): cationic peptide transport system permease protein [K19228]
sapD (MACH26_12400): cationic peptide transport system ATP-binding protein [K19229]
sapF (MACH26_12390): cationic peptide transport system ATP-binding protein [K19230]
